Terpenoid backbone biosynthesis - Aquiluna sp. KACHI24
KEGG pathway aqk00900
Organism: Aquiluna sp. KACHI24 (Prokaryotes > Bacteria > Actinomycetota > Aquiluna)
Derived from the reference map by orthology, which does not show that the pathway is active here.
Class: Metabolism > Metabolism of terpenoids and polyketides

Terpenoids, also known as isoprenoids, are a large class of natural products consisting of isoprene (C5) units. There are two biosynthetic pathways, the mevalonate pathway and the non-mevalonate pathway or the MEP/DOXP pathway, for the terpenoid building blocks: isopentenyl diphosphate (IPP) and dimethylallyl diphosphate (DMAPP). The action of prenyltransferases then generates higher-order building blocks: geranyl diphosphate (GPP), farsenyl diphosphate (FPP), and geranylgeranyl diphosphate (GGPP), which are the precursors of monoterpenoids (C10), sesquiterpenoids (C15), and diterpenoids (C20), respectively. Condensation of these building blocks gives rise to the precursors of sterols (C30) and carotenoids (C40). The MEP/DOXP pathway is absent in higher animals and fungi, but in green plants the MEP/DOXP and mevalonate pathways co-exist in separate cellular compartments. The MEP/DOXP pathway, operating in the plastids, is responsible for the formation of essential oil monoterpenes and linalyl acetate, some sesquiterpenes, diterpenes, and carotenoids and phytol. The mevalonate pathway, operating in the cytosol, gives rise to triterpenes, sterols, and most sesquiterpenes.

[C5 isoprenoid biosynthesis, non-mevalonate pathway (module M00096, partly present)]
Step 1: D-Glyceraldehyde 3-phosphate + Pyruvate <=> 1-Deoxy-D-xylulose 5-phosphate. Pyruvate + D-Glyceraldehyde 3-phosphate <=> 1-Deoxy-D-xylulose 5-phosphate + CO2 (R05636, EC 2.2.1.7). Catalysed by 1-deoxy-D-xylulose-5-phosphate synthase: dxs2 (AKACHI_06780).
Step 2: 1-Deoxy-D-xylulose 5-phosphate => 2-C-Methyl-D-erythritol 4-phosphate. 2-C-Methyl-D-erythritol 4-phosphate + NADP+ <=> 1-Deoxy-D-xylulose 5-phosphate + NADPH + H+ (R05688, EC 1.1.1.267). Catalysed by 1-deoxy-D-xylulose-5-phosphate reductoisomerase: dxr (AKACHI_04140).
Step 3: 2-C-Methyl-D-erythritol 4-phosphate => 4-(Cytidine 5'-diphospho)-2-C-methyl-D-erythritol. 2-C-Methyl-D-erythritol 4-phosphate + CTP <=> 4-(Cytidine 5'-diphospho)-2-C-methyl-D-erythritol + Diphosphate (R05633, EC 2.7.7.60). Catalysed by 2-C-methyl-D-erythritol 4-phosphate cytidylyltransferase / 2-C-methyl-D-erythritol 2,4-cyclodiphosphate synthase: ispDF (AKACHI_10090).
Step 4: 4-(Cytidine 5'-diphospho)-2-C-methyl-D-erythritol => 2-Phospho-4-(cytidine 5'-diphospho)-2-C-methyl-D-erythritol. 4-(Cytidine 5'-diphospho)-2-C-methyl-D-erythritol + ATP <=> 2-Phospho-4-(cytidine 5'-diphospho)-2-C-methyl-D-erythritol + ADP (R05634, EC 2.7.1.148). Catalysed by 4-diphosphocytidyl-2-C-methyl-D-erythritol kinase: ispE (AKACHI_09680).
Step 5: 2-Phospho-4-(cytidine 5'-diphospho)-2-C-methyl-D-erythritol => 2-C-Methyl-D-erythritol 2,4-cyclodiphosphate. 2-Phospho-4-(cytidine 5'-diphospho)-2-C-methyl-D-erythritol <=> 2-C-Methyl-D-erythritol 2,4-cyclodiphosphate + CMP (R05637, EC 4.6.1.12). Catalysed by 2-C-methyl-D-erythritol 4-phosphate cytidylyltransferase / 2-C-methyl-D-erythritol 2,4-cyclodiphosphate synthase: ispDF.
Step 6: 2-C-Methyl-D-erythritol 2,4-cyclodiphosphate => 1-Hydroxy-2-methyl-2-butenyl 4-diphosphate. 2-C-Methyl-D-erythritol 2,4-cyclodiphosphate + 2 Reduced ferredoxin <=> 1-Hydroxy-2-methyl-2-butenyl 4-diphosphate + H2O + 2 Oxidized ferredoxin (R08689, EC 1.17.7.1). Catalysed by (E)-4-hydroxy-3-methylbut-2-enyl-diphosphate synthase: ispG (AKACHI_04160). Alternatively: 1-Hydroxy-2-methyl-2-butenyl 4-diphosphate + H2O + Oxidized flavodoxin <=> 2-C-Methyl-D-erythritol 2,4-cyclodiphosphate + Reduced flavodoxin (R10859, EC 1.17.7.3). Catalysed by (E)-4-hydroxy-3-methylbut-2-enyl-diphosphate synthase: ispG.
Step 7: 1-Hydroxy-2-methyl-2-butenyl 4-diphosphate => Isopentenyl diphosphate. 1-Hydroxy-2-methyl-2-butenyl 4-diphosphate + 2 Reduced ferredoxin + 2 H+ <=> Isopentenyl diphosphate + 2 Oxidized ferredoxin + H2O (R05884, EC 1.17.7.4). Catalysed by 4-hydroxy-3-methylbut-2-en-1-yl diphosphate reductase: ispH (AKACHI_09380).
Step 8: Isopentenyl diphosphate <=> Dimethylallyl diphosphate. Reaction R01123. No gene is listed for this step.

[C10-C20 isoprenoid biosynthesis, bacteria (module M00364, partly present)]
Step 1: Dimethylallyl diphosphate + Isopentenyl diphosphate => Geranyl diphosphate. Dimethylallyl diphosphate + Isopentenyl diphosphate <=> Diphosphate + Geranyl diphosphate (R01658, EC 2.5.1.1). Catalysed by geranylgeranyl diphosphate synthase, type I: AKACHI_05070.
Step 2: Geranyl diphosphate + Isopentenyl diphosphate => trans,trans-Farnesyl diphosphate. Geranyl diphosphate + Isopentenyl diphosphate <=> Diphosphate + trans,trans-Farnesyl diphosphate (R02003, EC 2.5.1.10). Catalysed by geranylgeranyl diphosphate synthase, type I: AKACHI_05070.
Step 3: trans,trans-Farnesyl diphosphate + Isopentenyl diphosphate => Geranylgeranyl diphosphate. trans,trans-Farnesyl diphosphate + Isopentenyl diphosphate <=> Diphosphate + Geranylgeranyl diphosphate (R02061, EC 2.5.1.29). Catalysed by geranylgeranyl diphosphate synthase, type I: AKACHI_05070.

[Further reactions]
- Geranyl diphosphate + Isopentenyl diphosphate => 2-cis,6-trans-Farnesyl diphosphate. Geranyl diphosphate + Isopentenyl diphosphate <=> 2-cis,6-trans-Farnesyl diphosphate + Diphosphate (R08528, EC 2.5.1.68). Catalysed by short-chain Z-isoprenyl diphosphate synthase: uppS_2 (AKACHI_09460).
- 1-Hydroxy-2-methyl-2-butenyl 4-diphosphate => Dimethylallyl diphosphate. Dimethylallyl diphosphate + 2 Oxidized ferredoxin + H2O <=> 1-Hydroxy-2-methyl-2-butenyl 4-diphosphate + 2 Reduced ferredoxin + 2 H+ (R08210, EC 1.17.7.4). Catalysed by 4-hydroxy-3-methylbut-2-en-1-yl diphosphate reductase: ispH.
- trans,trans-Farnesyl diphosphate => di-trans,poly-cis-Undecaprenyl diphosphate. trans,trans-Farnesyl diphosphate + 8 Isopentenyl diphosphate <=> di-trans,poly-cis-Undecaprenyl diphosphate + 8 Diphosphate (R06447, EC 2.5.1.31). Catalysed by undecaprenyl diphosphate synthase: uppS_1 (AKACHI_07320).

[Compounds on the reference map, across all species]
Pyruvate; Acetyl-CoA; D-Glyceraldehyde 3-phosphate; Isopentenyl diphosphate; Dimethylallyl diphosphate; Acetoacetyl-CoA; Geranyl diphosphate; Geranylgeranyl diphosphate; (S)-3-Hydroxy-3-methylglutaryl-CoA; (R)-Mevalonate; trans,trans-Farnesyl diphosphate; (R)-5-Phosphomevalonate; (2E,6E)-Farnesol; (R)-5-Diphosphomevalonate; all-trans-Hexaprenyl diphosphate; cis-1,4-Polyisoprene; 2-trans,6-trans-Farnesal; all-trans-Nonaprenyl diphosphate; all-trans-Octaprenyl diphosphate; all-trans-Heptaprenyl diphosphate; Protein C-terminal S-farnesyl-L-cysteine; di-trans,poly-cis-Undecaprenyl diphosphate; Protein C-terminal S-farnesyl-L-cysteine methyl ester; Phytyl diphosphate; ditrans,polycis-Polyprenyl diphosphate; Polyprenol; 2-C-Methyl-D-erythritol 4-phosphate; 4-(Cytidine 5'-diphospho)-2-C-methyl-D-erythritol; 2-Phospho-4-(cytidine 5'-diphospho)-2-C-methyl-D-erythritol; 1-Deoxy-D-xylulose 5-phosphate; 2-C-Methyl-D-erythritol 2,4-cyclodiphosphate; 1-Hydroxy-2-methyl-2-butenyl 4-diphosphate; Isoprene; 2-cis,6-trans-Farnesyl diphosphate; all-trans-Decaprenyl diphosphate; trans,octacis-Decaprenyl diphosphate; Farnesylcysteine; 2-cis,6-cis-Farnesyl diphosphate; tritrans,heptacis-Undecaprenyl diphosphate; trans,polycis-Polyprenyl diphosphate; S-Farnesyl protein; trans,trans-Farnesyl phosphate; Isopentenyl phosphate; (R)-Mevalonate 3-phosphate; (R)-Mevalonate 3,5-bisphosphate; trans-Anhydromevalonate 5-phosphate

[Related pathways]
- Glycolysis / Gluconeogenesis; Ubiquinone and other terpenoid-quinone biosynthesis; Cysteine and methionine metabolism
